Organism: Bos indicus x Bos taurus. Proteins placed by automatic annotation (unreviewed entries).

Member: glucosylceramidase (EC 3.2.1.45); galactosylceramidase (EC 3.2.1.46). Genes: ENSBIXG00000026300.1 (A0A4W2DI61)
  cholesteryl 3-beta-D-glucoside + H2O = cholesterol + D-glucose [RHEA:11956]
  a beta-D-glucosyl-(1<->1')-N-acylsphing-4-enine + cholesterol = cholesteryl 3-beta-D-glucoside + an N-acylsphing-4-enine [RHEA:58264]
  a beta-D-glucosyl-(1<->1')-N-acylsphing-4-enine + H2O = an N-acylsphing-4-enine + D-glucose [RHEA:13269]
  beta-D-glucosyl-N-(9Z-octadecenoyl)-sphing-4E-enine + cholesterol = N-(9Z-octadecenoyl)-sphing-4-enine + cholesteryl 3-beta-D-glucoside [RHEA:58324]
  a beta-D-galactosyl-(1<->1')-N-acylsphing-4-enine + cholesterol = cholesteryl 3-beta-D-galactoside + an N-acylsphing-4-enine [RHEA:70235]
  a beta-D-galactosyl-(1<->1')-N-acylsphing-4-enine + H2O = D-galactose + an N-acylsphing-4-enine [RHEA:14297]
  1-(beta-D-galactosyl)-N-dodecanoylsphing-4-enine + cholesterol = cholesteryl 3-beta-D-galactoside + N-dodecanoylsphing-4-enine [RHEA:70255]
  a beta-D-xylosyl-(1<->1')-N-acylsphing-4-enine + cholesterol = cholesteryl 3-beta-D-xyloside + an N-acylsphing-4-enine [RHEA:70239]
  beta-D-glucosyl-N-octanoylsphing-4E-enine + cholesterol = N-octanoylsphing-4-enine + cholesteryl 3-beta-D-glucoside [RHEA:70303]
  beta-D-glucosyl-(1<->1')-N-(15Z-tetracosenoyl)-sphing-4-enine + cholesterol = N-(15Z-tetracosenoyl)-sphing-4-enine + cholesteryl 3-beta-D-glucoside [RHEA:70315]
  beta-D-glucosyl-N-dodecanoylsphing-4-enine + cholesterol = N-dodecanoylsphing-4-enine + cholesteryl 3-beta-D-glucoside [RHEA:70307]
  beta-D-xylosyl-(1<->1')-N-(9Z-octadecenoyl)-sphing-4-enine + cholesterol = cholesteryl 3-beta-D-xyloside + N-(9Z-octadecenoyl)-sphing-4-enine [RHEA:70251]
  beta-D-glucosyl-(1<->1)-N-octadecanoylsphing-4-enine + cholesterol = cholesteryl 3-beta-D-glucoside + N-octadecanoylsphing-4-enine [RHEA:70311]
Member: ferredoxin--NAD(P)(+) reductase (naphthalene dioxygenase ferredoxin-specific) (EC 1.18.1.7); ferredoxin--NADP(+) reductase (EC 1.18.1.2); adrenodoxin-NADP(+) reductase (EC 1.18.1.6). Genes: ENSBIXG00000012757.1 (A0A4W2E3K3)
  2 reduced [2Fe-2S]-[ferredoxin] + NADP(+) + H(+) = 2 oxidized [2Fe-2S]-[ferredoxin] + NADPH [RHEA:20125]
  2 reduced [adrenodoxin] + NADP(+) + H(+) = 2 oxidized [adrenodoxin] + NADPH [RHEA:42312]
Member: cholesterol monooxygenase (side-chain-cleaving) (EC 1.14.15.6). Genes: LOC113879554 (A0A4W2CBP5)
  2 reduced [adrenodoxin] + cholesterol + O2 + 2 H(+) = (22R)-hydroxycholesterol + 2 oxidized [adrenodoxin] + H2O [RHEA:34335]
  (20R,22R)-20,22-dihydroxycholesterol + 2 reduced [adrenodoxin] + O2 + 2 H(+) = 4-methylpentanal + pregnenolone + 2 oxidized [adrenodoxin] + 2 H2O [RHEA:34343]
  6 reduced [adrenodoxin] + cholesterol + 3 O2 + 6 H(+) = 4-methylpentanal + pregnenolone + 6 oxidized [adrenodoxin] + 4 H2O [RHEA:35739]
Member: cholesterol monooxygenase (side-chain-cleaving) (EC 1.14.15.6). Genes: LOC113879554 (A0A4W2CVJ2)
  2 reduced [adrenodoxin] + cholesterol + O2 + 2 H(+) = (22R)-hydroxycholesterol + 2 oxidized [adrenodoxin] + H2O [RHEA:34335]
  6 reduced [adrenodoxin] + cholesterol + 3 O2 + 6 H(+) = 4-methylpentanal + pregnenolone + 6 oxidized [adrenodoxin] + 4 H2O [RHEA:35739]
  (20R,22R)-20,22-dihydroxycholesterol + 2 reduced [adrenodoxin] + O2 + 2 H(+) = 4-methylpentanal + pregnenolone + 2 oxidized [adrenodoxin] + 2 H2O [RHEA:34343]
Member: cholesterol monooxygenase (side-chain-cleaving) (EC 1.14.15.6). Genes: LOC113879554 (A0A4W2E1Q3)
  (20R,22R)-20,22-dihydroxycholesterol + 2 reduced [adrenodoxin] + O2 + 2 H(+) = 4-methylpentanal + pregnenolone + 2 oxidized [adrenodoxin] + 2 H2O [RHEA:34343]
  6 reduced [adrenodoxin] + cholesterol + 3 O2 + 6 H(+) = 4-methylpentanal + pregnenolone + 6 oxidized [adrenodoxin] + 4 H2O [RHEA:35739]
  2 reduced [adrenodoxin] + cholesterol + O2 + 2 H(+) = (22R)-hydroxycholesterol + 2 oxidized [adrenodoxin] + H2O [RHEA:34335]
Member. Genes: ENSBIXG00000027207.1 (A0A4W2DLU2), STAR (A0A4W2DRY1)
  cholesterol(in) = cholesterol(out) [RHEA:39747]
Member: adrenodoxin-NADP(+) reductase (EC 1.18.1.6). Genes: ENSBIXG00000012757.1 (A0A4W2DVI7)
  2 reduced [adrenodoxin] + NADP(+) + H(+) = 2 oxidized [adrenodoxin] + NADPH [RHEA:42312]
Member: adrenodoxin-NADP(+) reductase (EC 1.18.1.6); ferredoxin--NAD(P)(+) reductase (naphthalene dioxygenase ferredoxin-specific) (EC 1.18.1.7); ferredoxin--NADP(+) reductase (EC 1.18.1.2). Genes: ENSBIXG00000012757.1 (A0A4W2C1M1)
  2 reduced [adrenodoxin] + NADP(+) + H(+) = 2 oxidized [adrenodoxin] + NADPH [RHEA:42312]
  2 reduced [2Fe-2S]-[ferredoxin] + NADP(+) + H(+) = 2 oxidized [2Fe-2S]-[ferredoxin] + NADPH [RHEA:20125]
Member: glucosylceramidase (EC 3.2.1.45); galactosylceramidase (EC 3.2.1.46). Genes: ENSBIXG00000026300.1 (A0A4W2DXF0)
  1-(beta-D-galactosyl)-N-dodecanoylsphing-4-enine + cholesterol = cholesteryl 3-beta-D-galactoside + N-dodecanoylsphing-4-enine [RHEA:70255]
  a beta-D-glucosyl-(1<->1')-N-acylsphing-4-enine + H2O = an N-acylsphing-4-enine + D-glucose [RHEA:13269]
  a beta-D-glucosyl-(1<->1')-N-acylsphing-4-enine + cholesterol = cholesteryl 3-beta-D-glucoside + an N-acylsphing-4-enine [RHEA:58264]
  cholesteryl 3-beta-D-glucoside + H2O = cholesterol + D-glucose [RHEA:11956]
  a beta-D-galactosyl-(1<->1')-N-acylsphing-4-enine + cholesterol = cholesteryl 3-beta-D-galactoside + an N-acylsphing-4-enine [RHEA:70235]
  beta-D-glucosyl-N-(9Z-octadecenoyl)-sphing-4E-enine + cholesterol = N-(9Z-octadecenoyl)-sphing-4-enine + cholesteryl 3-beta-D-glucoside [RHEA:58324]
  a beta-D-galactosyl-(1<->1')-N-acylsphing-4-enine + H2O = D-galactose + an N-acylsphing-4-enine [RHEA:14297]
  beta-D-glucosyl-N-octanoylsphing-4E-enine + cholesterol = N-octanoylsphing-4-enine + cholesteryl 3-beta-D-glucoside [RHEA:70303]
  beta-D-glucosyl-(1<->1')-N-(15Z-tetracosenoyl)-sphing-4-enine + cholesterol = N-(15Z-tetracosenoyl)-sphing-4-enine + cholesteryl 3-beta-D-glucoside [RHEA:70315]
  beta-D-xylosyl-(1<->1')-N-(9Z-octadecenoyl)-sphing-4-enine + cholesterol = cholesteryl 3-beta-D-xyloside + N-(9Z-octadecenoyl)-sphing-4-enine [RHEA:70251]
  a beta-D-xylosyl-(1<->1')-N-acylsphing-4-enine + cholesterol = cholesteryl 3-beta-D-xyloside + an N-acylsphing-4-enine [RHEA:70239]
  beta-D-glucosyl-N-dodecanoylsphing-4-enine + cholesterol = N-dodecanoylsphing-4-enine + cholesteryl 3-beta-D-glucoside [RHEA:70307]
  beta-D-glucosyl-(1<->1)-N-octadecanoylsphing-4-enine + cholesterol = cholesteryl 3-beta-D-glucoside + N-octadecanoylsphing-4-enine [RHEA:70311]

Pathway: cholesterol metabolism (steroid metabolism) in Bos indicus x Bos taurus.
